Organism: Toxoplasma gondii VEG. Proteins placed by automatic annotation (unreviewed entries).

Member: UDP-N-acetylglucosamine--dolichyl-phosphate N-acetylglucosaminephosphotransferase (EC 2.7.8.15). Genes: TGVEG_244520 (V4ZCU0)
  a di-trans,poly-cis-dolichyl phosphate + UDP-N-acetyl-alpha-D-glucosamine = an N-acetyl-alpha-D-glucosaminyl-diphospho-di-trans,poly-cis-dolichol + UMP [RHEA:13289]
Member: dolichyl-phosphate beta-D-mannosyltransferase (EC 2.4.1.83). Genes: TGVEG_277970 (A0A125YYD7)
  a di-trans,poly-cis-dolichyl phosphate + GDP-alpha-D-mannose = a di-trans,poly-cis-dolichyl beta-D-mannosyl phosphate + GDP [RHEA:21184]
Member: dolichyl-diphosphooligosaccharide--protein glycotransferase (EC 2.4.99.18). Genes: TGVEG_231430 (B6KJL1)
  a di-trans,poly-cis-dolichyl diphosphooligosaccharide + L-asparaginyl-[protein] = N(4)-(oligosaccharide-(1->4)-N-acetyl-beta-D-glucosaminyl-(1->4)-N-acetyl-beta-D-glucosaminyl)-L-asparaginyl-[protein] + a di-trans,poly-cis-dolichyl diphosphate + H(+) [RHEA:22980]
Member: GDP-Man:Man1GlcNAc2-PP-dolichol alpha-1,3-mannosyltransferase (EC 2.4.1.132); GDP-Man:Man2GlcNAc2-PP-dolichol alpha-1,6-mannosyltransferase (EC 2.4.1.257). Genes: TGVEG_227790 (V4YXD3)
  a beta-D-Man-(1->4)-beta-D-GlcNAc-(1->4)-alpha-D-GlcNAc-diphospho-di-trans,poly-cis-dolichol + GDP-alpha-D-mannose = an alpha-D-Man-(1->3)-beta-D-Man-(1->4)-beta-D-GlcNAc-(1->4)-alpha-D-GlcNAc-diphospho-di-trans,poly-cis-dolichol + GDP + H(+) [RHEA:29515]
  an alpha-D-Man-(1->3)-beta-D-Man-(1->4)-beta-D-GlcNAc-(1->4)-alpha-D-GlcNAc-diphospho-di-trans,poly-cis-dolichol + GDP-alpha-D-mannose = an alpha-D-Man-(1->3)-[alpha-D-Man-(1->6)]-beta-D-Man-(1->4)-beta-D-GlcNAc-(1->4)-alpha-D-GlcNAc-diphospho-di-trans,poly-cis-dolichol + GDP + H(+) [RHEA:29519]
Other members. Genes: TGVEG_273500 (B6KDM8), TGVEG_262930 (B9PLM7), TGVEG_262030 (V4ZDH8), TGVEG_203970 (V4ZGW8), TGVEG_202572 (V4ZL48), TGVEG_266310 (V4ZMX5), TGVEG_305870 (A0A125YH46), TGVEG_314730 (A0A125YMM1)

Pathway: protein glycosylation (protein modification) in Toxoplasma gondii VEG.
